FMN biosynthesis in Metarhizium anisopliae BRIP 53293

Class: Cofactor biosynthesis. Proteins placed by automatic annotation (unreviewed entries).

Sub-pathway: FMN from riboflavin (ATP route)
Step 1 of 1: riboflavin kinase (EC 2.7.1.26). Genes: H634G_09208 (A0A0D9NPG1), H634G_03227 (A0A0D9P6X1)
  riboflavin + ATP = FMN + ADP + H(+) [RHEA:14357]
